# RNA biosynthesis > RNA polymerase III-dependent transcription > TFIIIb transcription factor complex

Organism: Populus trichocarpa
Source: MapMan bin assignment (PLAZA 5.0)

RNA biosynthesis > RNA polymerase III-dependent transcription > TFIIIb transcription factor complex > component BRF1 (2):
- LOC18095052 (transcription factor IIIB 60 kDa subunit)
- LOC7481510 (transcription factor IIIB 60 kDa subunit)

RNA biosynthesis > RNA polymerase III-dependent transcription > TFIIIb transcription factor complex > component BDP1 (1):
- LOC7475967 (uncharacterized LOC7475967)

Identifier: 15.4.3
Parent bin: RNA biosynthesis > RNA polymerase III-dependent transcription
Child terms with annotated genes: RNA biosynthesis > RNA polymerase III-dependent transcription > TFIIIb transcription factor complex > component BRF1 (2); RNA biosynthesis > RNA polymerase III-dependent transcription > TFIIIb transcription factor complex > component BDP1 (1)
